Benzoate degradation in Staphylothermus marinus F1
Subsystem of KBase model GCF_000015945.1, a genome-scale metabolic model of Staphylothermus marinus F1. It holds 3 reactions.
The model file names no subsystems; reactions are grouped by the subsystem or pathway that their identifiers have in BiGG, VMH, KEGG or MetaCyc, so a group may be only a fragment of its pathway.

- H2O + NADP + Protocatechuate -> NADPH + O2 + H+ + 4-Hydroxybenzoate in the cytosol. 4-hydroxybenzoate,NADPH:oxygen oxidoreductase (3-hydroxylating) (EC 1.14.13.2, 1.14.13.33), no gene assigned.
- Formate + H+ + Oxopent-4-enoate -> H2O + 2-Hydroxymuconic semialdehyde in the cytosol. 2-hydroxymuconate-semialdehyde formylhydrolase (EC 3.7.1.9), no gene assigned.
- H+ + 2-Hydroxymuconic semialdehyde -> O2 + Catechol in the cytosol. Catechol:oxygen 2,3-oxidoreductase(decyclizing) (EC 1.13.11.2), no gene assigned.